Protein homeostasis > proteolysis > metallopeptidase activities > FtsH endopeptidase activities
Triticum turgidum, MapMan bin assignment (PLAZA 5.0)

Identifier: 19.4.5.8
Parent bin: Protein homeostasis > proteolysis > metallopeptidase activities
Child terms with annotated genes: Protein homeostasis > proteolysis > metallopeptidase activities > FtsH endopeptidase activities > FtsH mitochondrial protease complexes (22); Protein homeostasis > proteolysis > metallopeptidase activities > FtsH endopeptidase activities > FtsH plastidial protease complexes (7)

Protein homeostasis > proteolysis > metallopeptidase activities > FtsH endopeptidase activities > FtsH mitochondrial protease complexes (22):
TRITD3Av1G224680, TRITD4Av1G218180, TRITD6Bv1G113180, TRITD2Bv1G163230, TRITD4Av1G218200, TRITD6Bv1G141580, TRITD2Av1G200160, TRITD5Bv1G242180, TRITD6Av1G111070, TRITD3Av1G147380, TRITD5Bv1G242110, TRITD4Av1G218160, TRITD3Bv1G203620, TRITD1Av1G230050, TRITD3Bv1G131290, TRITD3Av1G129590, TRITD5Bv1G242200, TRITD4Av1G217620, TRITD5Bv1G193630, TRITD4Av1G218150, TRITD1Bv1G162090, TRITD1Av1G176020

Protein homeostasis > proteolysis > metallopeptidase activities > FtsH endopeptidase activities > FtsH plastidial protease complexes (7):
TRITD6Av1G154550, TRITD6Bv1G140450, TRITD7Av1G061560, TRITD7Av1G249880, TRITD7Bv1G038690, TRITD7Bv1G198410, TRITD7Bv1G228910
